ADP-L-glycero-beta-D-manno-heptose biosynthesis in Alteromonas portus

Class: Nucleotide-sugar biosynthesis. Proteins placed by automatic annotation (unreviewed entries).

Sub-pathway: ADP-L-glycero-beta-D-manno-heptose from D-glycero-beta-D-manno-heptose 7-phosphate
Step 3 of 4: D-glycero-beta-D-manno-heptose 1-phosphate adenylyltransferase (EC 2.7.7.70); D-glycero-beta-D-manno-heptose-7-phosphate kinase (EC 2.7.1.167). Genes: hldE (E5672_10555, A0A4U0ZBC2)
  D-glycero-beta-D-manno-heptose 1-phosphate + ATP + H(+) = ADP-D-glycero-beta-D-manno-heptose + diphosphate [RHEA:27465]
  D-glycero-beta-D-manno-heptose 7-phosphate + ATP = D-glycero-beta-D-manno-heptose 1,7-bisphosphate + ADP + H(+) [RHEA:27473]
